Complex: Predicted complex BFR2-ENP2-LCP5
Organism: Saccharomyces cerevisiae S288C
Complex Portal accession: CPX-27780

Components:
LCP5 (U3 small nucleolar ribonucleoprotein protein LCP5, UniProt P40079)
ENP2 (Ribosome biogenesis protein ENP2, UniProt P48234)
BFR2 (Protein BFR2, UniProt Q06631)

Evidence: machine learning method evidence used in automatic assertion (ECO:0008004)